Regulon: Cagra.0026s0060 targets
Species: Capsella grandiflora
Database: PlantRegMap
Method: promoter motif matches that lie in conserved elements or pass the FunTFBS conservation filter

Targets with a functional binding site (FunTFBS) (145):
Cagra.0003s0038, Cagra.0026s0018, Cagra.0056s0003, Cagra.0056s0004, Cagra.0062s0027, Cagra.0084s0052, Cagra.0090s0002, Cagra.0090s0019, Cagra.0090s0020, Cagra.0096s0022, Cagra.0096s0023, Cagra.0096s0068, Cagra.0096s0087, Cagra.0133s0029, Cagra.0133s0093, Cagra.0157s0006, Cagra.0205s0001, Cagra.0205s0002, Cagra.0228s0051, Cagra.0268s0010, Cagra.0342s0028, Cagra.0342s0054, Cagra.0402s0057, Cagra.0402s0058, Cagra.0427s0012,
Cagra.0434s0047, Cagra.0447s0015, Cagra.0447s0016, Cagra.0503s0010, Cagra.0537s0019, Cagra.0537s0020, Cagra.0551s0034, Cagra.0562s0042, Cagra.0562s0054, Cagra.0568s0096, Cagra.0568s0097, Cagra.0612s0004, Cagra.0612s0022, Cagra.0612s0044, Cagra.0612s0095, Cagra.0635s0040, Cagra.0635s0041, Cagra.0684s0020, Cagra.0686s0004, Cagra.0686s0029, Cagra.0686s0076, Cagra.0701s0006, Cagra.0799s0021, Cagra.0799s0040, Cagra.0812s0009,
Cagra.0844s0040, Cagra.0846s0022, Cagra.0888s0012, Cagra.0914s0017, Cagra.0925s0023, Cagra.0926s0025, Cagra.1013s0067, Cagra.10399s0005, Cagra.1080s0018, Cagra.10840s0013, Cagra.1131s0015, Cagra.1131s0016, Cagra.1194s0050, Cagra.1226s0086, Cagra.1361s0002, Cagra.1361s0047, Cagra.1365s0094, Cagra.1451s0018, Cagra.1504s0032, Cagra.1504s0067, Cagra.1508s0051, Cagra.1508s0052, Cagra.1508s0138, Cagra.1655s0003, Cagra.1655s0011,
Cagra.1655s0028, Cagra.1671s0210, Cagra.1671s0242, Cagra.1671s0341, Cagra.1671s0380, Cagra.1671s0387, Cagra.1725s0037, Cagra.1731s0004, Cagra.1742s0008, Cagra.1742s0009, Cagra.1957s0006, Cagra.1961s0053, Cagra.1961s0087, Cagra.1961s0102, Cagra.1968s0091, Cagra.2098s0020, Cagra.2213s0001, Cagra.2235s0036, Cagra.2238s0008, Cagra.22718s0003, Cagra.2350s0035, Cagra.23907s0008, Cagra.2438s0015, Cagra.2438s0022, Cagra.2516s0022,
Cagra.2552s0019, Cagra.2636s0023, Cagra.2662s0006, Cagra.2694s0001, Cagra.2771s0012, Cagra.2848s0059, Cagra.2849s0011, Cagra.2849s0012, Cagra.2864s0008, Cagra.3166s0060, Cagra.3346s0013, Cagra.3346s0017, Cagra.3356s0064, Cagra.3434s0001, Cagra.3519s0009, Cagra.3519s0010, Cagra.3527s0029, Cagra.3568s0001, Cagra.3745s0018, Cagra.3802s0005, Cagra.3807s0001, Cagra.4214s0003, Cagra.4214s0004, Cagra.4306s0003, Cagra.4395s0056,
Cagra.4399s0014, Cagra.4538s0004, Cagra.4686s0002, Cagra.4824s0003, Cagra.4962s0005, Cagra.5414s0004, Cagra.6011s0020, Cagra.6066s0005, Cagra.6622s0010, Cagra.6624s0025, Cagra.6624s0028, Cagra.6745s0002, Cagra.6777s0002, Cagra.6777s0012, Cagra.6845s0057, Cagra.6942s0035, Cagra.6981s0006, Cagra.8477s0008, Cagra.8563s0005, Cagra.8942s0003

Targets with a motif in a conserved element (195):
Cagra.0001s0025, Cagra.0007s0001, Cagra.0026s0079, Cagra.0050s0015, Cagra.0050s0108, Cagra.0053s0015, Cagra.0086s0006, Cagra.0104s0026, Cagra.0114s0056, Cagra.0134s0001, Cagra.0134s0010, Cagra.0147s0030, Cagra.0154s0007, Cagra.0154s0027, Cagra.0202s0061, Cagra.0202s0062, Cagra.0259s0007, Cagra.0277s0027, Cagra.0316s0041, Cagra.0342s0006, Cagra.0342s0010, Cagra.0342s0011, Cagra.0380s0016, Cagra.0380s0017, Cagra.0380s0018,
Cagra.0427s0002, Cagra.0430s0054, Cagra.0430s0055, Cagra.0433s0005, Cagra.0448s0049, Cagra.0483s0076, Cagra.0487s0015, Cagra.0487s0016, Cagra.0551s0060, Cagra.0558s0013, Cagra.0562s0004, Cagra.0562s0043, Cagra.0567s0021, Cagra.0568s0134, Cagra.0568s0158, Cagra.0594s0008, Cagra.0596s0016, Cagra.0596s0029, Cagra.0645s0032, Cagra.0686s0006, Cagra.0736s0006, Cagra.0769s0005, Cagra.0799s0026, Cagra.0799s0067, Cagra.0799s0093,
Cagra.0824s0090, Cagra.0824s0091, Cagra.0824s0097, Cagra.0824s0098, Cagra.0844s0020, Cagra.0846s0001, Cagra.0860s0002, Cagra.0860s0003, Cagra.0860s0004, Cagra.0876s0010, Cagra.0891s0038, Cagra.0891s0039, Cagra.0891s0055, Cagra.0897s0033, Cagra.0925s0053, Cagra.0926s0103, Cagra.0993s0107, Cagra.10427s0020, Cagra.1043s0042, Cagra.10510s0007, Cagra.10702s0004, Cagra.1111s0012, Cagra.1157s0023, Cagra.1189s0004, Cagra.1189s0013,
Cagra.1189s0027, Cagra.1194s0003, Cagra.1194s0045, Cagra.12076s0008, Cagra.12113s0003, Cagra.1225s0025, Cagra.1225s0064, Cagra.1261s0028, Cagra.1317s0063, Cagra.1361s0016, Cagra.1361s0045, Cagra.1361s0051, Cagra.1383s0049, Cagra.1383s0082, Cagra.1415s0013, Cagra.14503s0006, Cagra.1456s0002, Cagra.1472s0016, Cagra.14813s0005, Cagra.1517s0027, Cagra.15487s0003, Cagra.1561s0014, Cagra.1561s0063, Cagra.1569s0006, Cagra.1595s0022,
Cagra.1595s0023, Cagra.1597s0003, Cagra.1619s0008, Cagra.1642s0012, Cagra.1648s0002, Cagra.1671s0017, Cagra.1671s0179, Cagra.1671s0182, Cagra.1671s0266, Cagra.1671s0308, Cagra.1696s0042, Cagra.1696s0043, Cagra.1725s0046, Cagra.1725s0101, Cagra.1742s0007, Cagra.1742s0031, Cagra.1744s0020, Cagra.1757s0009, Cagra.1777s0010, Cagra.1787s0006, Cagra.1957s0007, Cagra.1961s0061, Cagra.1961s0070, Cagra.1961s0104, Cagra.1981s0026,
Cagra.1986s0004, Cagra.20869s0008, Cagra.20943s0005, Cagra.2098s0009, Cagra.2117s0065, Cagra.2231s0023, Cagra.2238s0006, Cagra.2238s0007, Cagra.2238s0040, Cagra.2238s0089, Cagra.2238s0090, Cagra.2240s0034, Cagra.2248s0003, Cagra.2252s0010, Cagra.2315s0010, Cagra.2350s0029, Cagra.2374s0005, Cagra.2374s0058, Cagra.2494s0006, Cagra.2519s0030, Cagra.2622s0001, Cagra.2662s0010, Cagra.2848s0021, Cagra.2848s0061, Cagra.2991s0028,
Cagra.3125s0002, Cagra.3343s0003, Cagra.3373s0050, Cagra.3374s0001, Cagra.3467s0006, Cagra.3517s0051, Cagra.3527s0013, Cagra.3678s0002, Cagra.3744s0004, Cagra.4003s0028, Cagra.4082s0010, Cagra.4306s0015, Cagra.4491s0002, Cagra.4538s0006, Cagra.4586s0007, Cagra.4849s0015, Cagra.4894s0002, Cagra.4909s0004, Cagra.5118s0017, Cagra.5118s0024, Cagra.5120s0005, Cagra.5414s0030, Cagra.5494s0005, Cagra.5588s0004, Cagra.5647s0004,
Cagra.5954s0007, Cagra.6160s0029, Cagra.6170s0017, Cagra.6624s0037, Cagra.6624s0041, Cagra.6624s0042, Cagra.6845s0059, Cagra.7127s0005, Cagra.7127s0007, Cagra.7242s0006, Cagra.7662s0001, Cagra.7786s0008, Cagra.7786s0009, Cagra.8005s0007, Cagra.8551s0006, Cagra.8967s0004, Cagra.8996s0005, Cagra.9332s0001, Cagra.9514s0002, Cagra.9785s0006
